# Protein modification > phosphorylation > TKL protein kinase superfamily > protein kinase (LRR-IX)

Organism: Lotus japonicus
Source: MapMan bin assignment (PLAZA 5.0)

Genes assigned to this bin (9):
Lj3g0015955 Lj4g0004584 Lj1g0024773 Lj2g0011809 Lj4g0013163 LjContig00141g0020691 Lj6g0016715 Lj6g0010588 Lj3g0028117

Identifier: 18.4.1.9
Parent bin: Protein modification > phosphorylation > TKL protein kinase superfamily
